Creatine biosynthesis in Cordyceps militaris CM01

Class: Amine and polyamine biosynthesis. Proteins placed by automatic annotation (unreviewed entries).

Other members. Genes: CCM_04987 (G3JFZ4)
